PKA activation in glucagon signalling

Organism: Plasmodium falciparum
Source: Reactome R-PFA-164378; GO: cellular response to glucagon stimulus (GO:0071377)

Inferred computationally, by protein orthology, from the curated human pathway; names of forms and residue numbers follow that pathway's proteins.

Part of: Glucagon signaling in metabolic regulation

Steps:

Step 1. cAMP induces dissociation of inactive PKA tetramers
Inputs: PKA tetramer:4xcAMP
Outputs: 2 Homologues of PRKACA + cAMP:PKA regulatory subunit
Compartment: cytosol
Catalyst: PKA tetramer:4xcAMP, cAMP binding (active unit: PKA regulatory subunit)
Where:
  PKA tetramer:4xcAMP = complex of PKA tetramer, 4 cAMP
  PKA tetramer = complex of 2 PKA regulatory subunit, 2 Homologues of PRKACA
  PKA regulatory subunit = any of PRKAR2A homologue Q7KQK0, PRKAR2B homologue Q7KQK0
  Homologues of PRKACA = any of PRKACA (PF3D7_0724000), PRKACA (PF3D7_0934800), PRKACA (PKG)
  cAMP = 3',5'-cyclic AMP(1-)
  cAMP:PKA regulatory subunit = complex of 2 PKA regulatory subunit, 4 cAMP
PMID: 16407073
Follows, from another pathway: cAMP binds PKA tetramer (in Vasopressin regulates renal water homeostasis via Aquaporins)
Leads on, in another pathway, to: Phosphorylation of Aquaporin-2 by Protein Kinase A (PKA) (in Vasopressin regulates renal water homeostasis via Aquaporins); PKA phosphorylates NOS3 (eNOS) on serine-633 (in High laminar flow shear stress activates signaling by PIEZO1 and PECAM1:CDH5:KDR in endothelial cells)

Participating genes (4): PF3D7_0724000, PF3D7_0934800, PKG, Q7KQK0